Organism: Loktanella salsilacus. Proteins placed by automatic annotation (unreviewed entries).

Other members. Genes: efp (SAMN04488004_10520, A0A1I4DR73)

Pathway: polypeptide chain elongation (protein biosynthesis) in Loktanella salsilacus.
